Tyrosine metabolism in Zygosaccharomyces rouxii
Subsystem of ecModel_batch_improved (Yeast-Species-GEMs, ec_Zygosaccharomyces_rouxii_GEM), a genome-scale metabolic model of Zygosaccharomyces rouxii. It holds 61 reactions and 16 genes.

1. mitochondrial alcohol dehydrogenase, EC 1.1.1.1
   acetaldehyde + H+ + NADH → ethanol + NAD  (mitochondrion)
   Genes: ZYRO0C12562g [C5DTZ6_ZYGRC] or ZYRO0G03410g [C5DZD3_ZYGRC] or ZYRO0C12562g [C5DTZ6_ZYGRC]

2. aldehyde dehydrogenase (2-methylbutanol, NAD), EC 1.1.1.1
   2-methylbutanal + H+ + NADH → 2-methylbutanol + NAD  (mitochondrion)
   Genes: ZYRO0C12562g [C5DTZ6_ZYGRC] or ZYRO0G03410g [C5DZD3_ZYGRC] or ZYRO0C12562g [C5DTZ6_ZYGRC]

3. aldehyde dehydrogenase (2-phenylethanol, NAD), EC 1.1.1.1
   H+ + NADH + phenylacetaldehyde → 2-phenylethanol + NAD  (mitochondrion)
   Genes: ZYRO0C12562g [C5DTZ6_ZYGRC] or ZYRO0G03410g [C5DZD3_ZYGRC] or ZYRO0C12562g [C5DTZ6_ZYGRC]

4. aldehyde dehydrogenase (3-aminopropanal, NAD), EC 1.2.1.3
   3-aminopropanal + H2O + NAD → beta-alanine + 2 H+ + NADH  (cytoplasm)
   Genes: ZYRO0A07216g [C5DPY8_ZYGRC] or C5DPZ0_ZYGRC

5. aldehyde dehydrogenase (isoamyl alcohol, NAD), EC 1.1.1.1
   3-methylbutanal + H+ + NADH → isoamylol + NAD  (mitochondrion)
   Genes: ZYRO0C12562g [C5DTZ6_ZYGRC] or ZYRO0G03410g [C5DZD3_ZYGRC] or ZYRO0C12562g [C5DTZ6_ZYGRC]

6. aldehyde dehydrogenase (isobutyl alcohol, NAD), EC 1.1.1.1
   H+ + isobutyraldehyde + NADH → isobutanol + NAD  (mitochondrion)
   Genes: ZYRO0C12562g [C5DTZ6_ZYGRC] or ZYRO0G03410g [C5DZD3_ZYGRC] or ZYRO0C12562g [C5DTZ6_ZYGRC]

7. aldehyde dehydrogenase (phenylacetaldehyde, NAD), EC 1.2.1.3
   H2O + NAD + phenylacetaldehyde → 2 H+ + NADH + phenylacetic acid  (cytoplasm)
   Genes: ZYRO0A07216g [C5DPY8_ZYGRC] or C5DPZ0_ZYGRC

8. aldehyde dehydrogenase (tryptophol, NAD), EC 1.1.1.1
   H+ + indol-3-ylacetaldehyde + NADH → NAD + tryptophol  (mitochondrion)
   Genes: ZYRO0C12562g [C5DTZ6_ZYGRC] or ZYRO0G03410g [C5DZD3_ZYGRC] or ZYRO0C12562g [C5DTZ6_ZYGRC]

9. aldehyde dehydrogenase (2-methylbutanol, NAD) (arm)
   2-methylbutanal + H+ + NADH → pmet_r_0166  (cytoplasm)
   Genes: ZYRO0C12562g [C5DTZ6_ZYGRC] or ZYRO0G03410g [C5DZD3_ZYGRC] or ZYRO0C12562g [C5DTZ6_ZYGRC] or C5DYB4_ZYGRC

10. aldehyde dehydrogenase (2-methylbutanol, NAD) (No1)
   pmet_r_0166 + 8.0515e-06 prot_C5DTZ6 → 2-methylbutanol + NAD  (cytoplasm)
   Genes: ZYRO0C12562g [C5DTZ6_ZYGRC]

11. aldehyde dehydrogenase (2-methylbutanol, NAD) (No2)
   pmet_r_0166 + 8.0515e-06 prot_C5DZD3 → 2-methylbutanol + NAD  (cytoplasm)
   Genes: ZYRO0G03410g [C5DZD3_ZYGRC]

12. aldehyde dehydrogenase (2-methylbutanol, NAD) (No3)
   pmet_r_0166 + 8.0515e-06 prot_C5DYB4 → 2-methylbutanol + NAD  (cytoplasm)
   Genes: ZYRO0C12562g [C5DTZ6_ZYGRC]

13. aldehyde dehydrogenase (2-phenylethanol, NAD) (arm)
   H+ + NADH + phenylacetaldehyde → pmet_r_0169  (cytoplasm)
   Genes: ZYRO0C12562g [C5DTZ6_ZYGRC] or ZYRO0G03410g [C5DZD3_ZYGRC] or ZYRO0C12562g [C5DTZ6_ZYGRC] or C5DYB4_ZYGRC

14. aldehyde dehydrogenase (2-phenylethanol, NAD) (No1)
   8.0515e-06 prot_C5DTZ6 + pmet_r_0169 → 2-phenylethanol + NAD  (cytoplasm)
   Genes: ZYRO0C12562g [C5DTZ6_ZYGRC]

15. aldehyde dehydrogenase (2-phenylethanol, NAD) (No2)
   8.0515e-06 prot_C5DZD3 + pmet_r_0169 → 2-phenylethanol + NAD  (cytoplasm)
   Genes: ZYRO0G03410g [C5DZD3_ZYGRC]

16. aldehyde dehydrogenase (2-phenylethanol, NAD) (No3)
   8.0515e-06 prot_C5DYB4 + pmet_r_0169 → 2-phenylethanol + NAD  (cytoplasm)
   Genes: ZYRO0C12562g [C5DTZ6_ZYGRC]

17. aldehyde dehydrogenase (isoamyl alcohol, NAD) (arm)
   3-methylbutanal + H+ + NADH → pmet_r_0179  (cytoplasm)
   Genes: ZYRO0C12562g [C5DTZ6_ZYGRC] or ZYRO0G03410g [C5DZD3_ZYGRC] or ZYRO0C12562g [C5DTZ6_ZYGRC] or C5DYB4_ZYGRC

18. aldehyde dehydrogenase (isoamyl alcohol, NAD) (No1)
   8.0515e-06 prot_C5DTZ6 + pmet_r_0179 → isoamylol + NAD  (cytoplasm)
   Genes: ZYRO0C12562g [C5DTZ6_ZYGRC]

19. aldehyde dehydrogenase (isoamyl alcohol, NAD) (No2)
   8.0515e-06 prot_C5DZD3 + pmet_r_0179 → isoamylol + NAD  (cytoplasm)
   Genes: ZYRO0G03410g [C5DZD3_ZYGRC]

20. aldehyde dehydrogenase (isoamyl alcohol, NAD) (No3)
   8.0515e-06 prot_C5DYB4 + pmet_r_0179 → isoamylol + NAD  (cytoplasm)
   Genes: ZYRO0C12562g [C5DTZ6_ZYGRC]

21. aldehyde dehydrogenase (isobutyl alcohol, NAD) (arm)
   H+ + isobutyraldehyde + NADH → pmet_r_0182  (cytoplasm)
   Genes: ZYRO0C12562g [C5DTZ6_ZYGRC] or ZYRO0G03410g [C5DZD3_ZYGRC] or ZYRO0C12562g [C5DTZ6_ZYGRC] or C5DYB4_ZYGRC

22. aldehyde dehydrogenase (isobutyl alcohol, NAD) (No1)
   8.0515e-06 prot_C5DTZ6 + pmet_r_0182 → isobutanol + NAD  (cytoplasm)
   Genes: ZYRO0C12562g [C5DTZ6_ZYGRC]

23. aldehyde dehydrogenase (isobutyl alcohol, NAD) (No2)
   8.0515e-06 prot_C5DZD3 + pmet_r_0182 → isobutanol + NAD  (cytoplasm)
   Genes: ZYRO0G03410g [C5DZD3_ZYGRC]

24. aldehyde dehydrogenase (isobutyl alcohol, NAD) (No3)
   8.0515e-06 prot_C5DYB4 + pmet_r_0182 → isobutanol + NAD  (cytoplasm)
   Genes: ZYRO0C12562g [C5DTZ6_ZYGRC]

25. aldehyde dehydrogenase (tryptophol, NAD) (arm)
   H+ + indol-3-ylacetaldehyde + NADH → pmet_r_0186  (cytoplasm)
   Genes: ZYRO0C12562g [C5DTZ6_ZYGRC] or ZYRO0G03410g [C5DZD3_ZYGRC] or ZYRO0C12562g [C5DTZ6_ZYGRC] or C5DYB4_ZYGRC

26. aldehyde dehydrogenase (tryptophol, NAD) (No1)
   8.0515e-06 prot_C5DTZ6 + pmet_r_0186 → NAD + tryptophol  (cytoplasm)
   Genes: ZYRO0C12562g [C5DTZ6_ZYGRC]

27. aldehyde dehydrogenase (tryptophol, NAD) (No2)
   8.0515e-06 prot_C5DZD3 + pmet_r_0186 → NAD + tryptophol  (cytoplasm)
   Genes: ZYRO0G03410g [C5DZD3_ZYGRC]

28. aldehyde dehydrogenase (tryptophol, NAD) (No3)
   8.0515e-06 prot_C5DYB4 + pmet_r_0186 → NAD + tryptophol  (cytoplasm)
   Genes: ZYRO0C12562g [C5DTZ6_ZYGRC]

29. formaldehyde dehydrogenase (No1)
   formaldehyde + glutathione + NAD + 3.1458e-06 prot_C5DYB4 → H+ + NADH + S-formylglutathione  (cytoplasm)
   Genes: C5DYB4_ZYGRC

30. succinate-semialdehyde dehydrogenase (NADP) (arm)
   H2O + NADP(+) + succinic semialdehyde → pmet_r_1023  (cytoplasm)
   Genes: ZYRO0G08932g [C5E016_ZYGRC] or C5DPN0_ZYGRC

31. succinate-semialdehyde dehydrogenase (NADP) (No1)
   pmet_r_1023 + 1.5783e-06 prot_C5E016 → 2 H+ + NADPH + succinate  (cytoplasm)
   Genes: ZYRO0G08932g [C5E016_ZYGRC]

32. succinate-semialdehyde dehydrogenase (NADP) (No2)
   pmet_r_1023 + 1.5783e-06 prot_C5DPN0 → 2 H+ + NADPH + succinate  (cytoplasm)
   Genes: C5DPN0_ZYGRC

33. 2-aminoadipate transaminase, EC 2.6.1.39, 2.6.1.57, 2.6.1.7
   2-oxoadipic acid + L-glutamate → 2-oxoglutarate + L-2-aminoadipate  (cytoplasm)
   Genes: ZYRO0B11088g [C5DRT1_ZYGRC] or C5DT73_ZYGRC or C5E1F8_ZYGRC

34. phenylalanine transaminase, EC 2.6.1.39, 2.6.1.57
   2-oxoglutarate + L-phenylalanine → keto-phenylpyruvate + L-glutamate  (cytoplasm)
   Genes: C5DT73_ZYGRC

35. tryptophan transaminase, EC 2.6.1.57, 2.6.1.7
   keto-phenylpyruvate + L-tryptophan → indole-3-pyruvate + L-phenylalanine  (cytoplasm)
   Genes: C5DZL2_ZYGRC

36. phenylalanine transaminase, EC 2.6.1.57, 2.6.1.7
   L-phenylalanine + pyruvate → keto-phenylpyruvate + L-alanine  (cytoplasm)
   Genes: C5DZL2_ZYGRC

37. phenylalanine transaminase (reversible), EC 2.6.1.39, 2.6.1.57
   keto-phenylpyruvate + L-glutamate → 2-oxoglutarate + L-phenylalanine  (cytoplasm)
   Genes: C5DT73_ZYGRC

38. tryptophan transaminase, EC 2.6.1.39, 2.6.1.57
   2-oxoglutarate + L-tryptophan → indole-3-pyruvate + L-glutamate  (cytoplasm)
   Genes: C5DT73_ZYGRC

39. histidinol-phosphate transaminase, EC 2.6.1.9
   3-(imidazol-4-yl)-2-oxopropyl dihydrogen phosphate + L-glutamate → 2-oxoglutarate + L-histidinol phosphate  (cytoplasm)
   Genes: C5DPA3_ZYGRC

40. 2-aminoadipate transaminase (reversible), EC 2.6.1.39, 2.6.1.57, 2.6.1.7
   2-oxoglutarate + L-2-aminoadipate → 2-oxoadipic acid + L-glutamate  (cytoplasm)
   Genes: ZYRO0B11088g [C5DRT1_ZYGRC] or C5DT73_ZYGRC or C5E1F8_ZYGRC

41. tyrosine transaminase, EC 2.6.1.39, 2.6.1.57
   3-(4-hydroxyphenyl)pyruvate + L-glutamate → 2-oxoglutarate + L-tyrosine  (cytoplasm)
   Genes: C5DT73_ZYGRC

42. tyrosine transaminase (reversible), EC 2.6.1.39, 2.6.1.57
   2-oxoglutarate + L-tyrosine → 3-(4-hydroxyphenyl)pyruvate + L-glutamate  (cytoplasm)
   Genes: C5DT73_ZYGRC

43. tyrosine transaminase, EC 2.6.1.57, 2.6.1.7
   3-(4-hydroxyphenyl)pyruvate + L-alanine → L-tyrosine + pyruvate  (cytoplasm)
   Genes: C5DZL2_ZYGRC

44. tyrosine transaminase (reversible), EC 2.6.1.57, 2.6.1.7
   L-tyrosine + pyruvate → 3-(4-hydroxyphenyl)pyruvate + L-alanine  (cytoplasm)
   Genes: C5DZL2_ZYGRC

45. phenylalanine transaminase (reversible), EC 2.6.1.57, 2.6.1.7
   keto-phenylpyruvate + L-alanine → L-phenylalanine + pyruvate  (cytoplasm)
   Genes: C5DZL2_ZYGRC

46. aspartate transaminase (reversible) (arm)
   L-glutamate + oxaloacetate → pmet_r_0216_REV  (cytoplasm)
   Genes: C5DRL3_ZYGRC or C5DZC7_ZYGRC

47. aspartate transaminase (reversible) (No1)
   4.8393e-07 prot_C5DRL3 + pmet_r_0216_REV → 2-oxoglutarate + L-aspartate  (cytoplasm)
   Genes: C5DRL3_ZYGRC

48. aspartate transaminase (arm)
   2-oxoglutarate + L-aspartate → pmet_r_0216  (cytoplasm)
   Genes: C5DRL3_ZYGRC or C5DZC7_ZYGRC

49. aspartate transaminase (No1)
   pmet_r_0216 + 8.6266e-07 prot_C5DRL3 → L-glutamate + oxaloacetate  (cytoplasm)
   Genes: C5DRL3_ZYGRC

50. aspartate transaminase (No2)
   pmet_r_0216 + 8.6266e-07 prot_C5DZC7 → L-glutamate + oxaloacetate  (cytoplasm)
   Genes: C5DZC7_ZYGRC

51. L-erythro-4-hydroxyglutamate:2-oxoglutarate aminotransferase (No1)
   2-oxoglutarate + erythro-4-hydroxy-L-glutamic acid + 8.6266e-07 prot_C5DRL3 → 4-hydroxy-2-oxoglutarate + L-glutamate  (cytoplasm)
   Genes: C5DRL3_ZYGRC

52. aspartate transaminase (reversible) (No2)
   4.8393e-07 prot_C5DZC7 + pmet_r_0216_REV → 2-oxoglutarate + L-aspartate  (cytoplasm)
   Genes: C5DZC7_ZYGRC

53. alcohol dehydrogenase (ethanol to acetaldehyde), EC 1.1.1.1
   ethanol + NAD → acetaldehyde + H+ + NADH  (cytoplasm)
   Genes: ZYRO0C12562g [C5DTZ6_ZYGRC] or ZYRO0G03410g [C5DZD3_ZYGRC] or ZYRO0C12562g [C5DTZ6_ZYGRC]

54. alcohol dehydrogenase, (acetaldehyde to ethanol), EC 1.1.1.1
   acetaldehyde + H+ + NADH → ethanol + NAD  (cytoplasm)
   Genes: ZYRO0C12562g [C5DTZ6_ZYGRC] or ZYRO0G03410g [C5DZD3_ZYGRC] or ZYRO0C12562g [C5DTZ6_ZYGRC]

55. acetaldehyde dehydrogenase, EC 1.2.1.3
   acetaldehyde + H2O + NAD → acetate + H+ + NADH  (cytoplasm)
   Genes: ZYRO0A07216g [C5DPY8_ZYGRC] or C5DSI8_ZYGRC or C5DTH7_ZYGRC or C5DPZ0_ZYGRC

56. aspartate transaminase (No1)
   L-glutamate [mitochondrion] + oxaloacetate [mitochondrion] + 4.8393e-07 prot_C5DZC7 [cytoplasm] → 2-oxoglutarate [mitochondrion] + L-aspartate [mitochondrion]
   Genes: C5DZC7_ZYGRC

57. L-erythro-4-hydroxyglutamate:2-oxoglutarate aminotransferase (No1)
   2-oxoglutarate [mitochondrion] + erythro-4-hydroxy-L-glutamic acid [mitochondrion] + 8.6266e-07 prot_C5DZC7 [cytoplasm] → 4-hydroxy-2-oxoglutarate [mitochondrion] + L-glutamate [mitochondrion]
   Genes: C5DZC7_ZYGRC

58. aspartate transaminase (No1)
   2-oxoglutarate [peroxisome] + L-aspartate [peroxisome] + 8.6266e-07 prot_C5DRL3 [cytoplasm] → L-glutamate [peroxisome] + oxaloacetate [peroxisome]
   Genes: C5DRL3_ZYGRC

59. tyrosine transaminase (No1)
   3-(4-hydroxyphenyl)pyruvate [peroxisome] + L-glutamate [peroxisome] + 1.9841e-05 prot_C5DRL3 [cytoplasm] → 2-oxoglutarate [peroxisome] + L-tyrosine [peroxisome]
   Genes: C5DRL3_ZYGRC

60. L-erythro-4-hydroxyglutamate:2-oxoglutarate aminotransferase (No1)
   2-oxoglutarate [peroxisome] + erythro-4-hydroxy-L-glutamic acid [peroxisome] + 8.6266e-07 prot_C5DRL3 [cytoplasm] → 4-hydroxy-2-oxoglutarate [peroxisome] + L-glutamate [peroxisome]
   Genes: C5DRL3_ZYGRC

61. aspartate transaminase (reversible) (No1)
   L-glutamate [peroxisome] + oxaloacetate [peroxisome] + 4.8393e-07 prot_C5DRL3 [cytoplasm] → 2-oxoglutarate [peroxisome] + L-aspartate [peroxisome]
   Genes: C5DRL3_ZYGRC